Pathway: Nucleocytoplasmic transport - Halobacterium hubeiense
KEGG pathway hhb03013
Organism: Halobacterium hubeiense (Prokaryotes > Archaea > Methanobacteriota > Halobacterium)
Derived from the reference map by orthology, which does not show that the pathway is active here.
Class: Genetic Information Processing > Translation

The exchange of molecules between the nucleus and cytoplasm is mediated through nuclear pore complexes (NPCs) embedded in the nuclear envelope. The NPC is composed of highly conserved, distinct structural modules: the inner pore ring, the cytoplasmic and nuclear rings as well as the cytoplasmic filaments and the nuclear basket. Nuclear transport receptors (e.g. importins and exportins) mediate translocation of cargos through the NPC. Cargo proteins harbouring a nuclear export signal (NES) bind to exportins and Ran-GTP to form an export complex in the nucleoplasm. Nuclear export of bulk mRNA is provided by the non-karyopherin transport proteins TAP-p15 in a Ran-GTP-independent manner. Several EJC factors are known to function in mRNA export.

Genes:
- tef1a (Hhub_1260): translation elongation factor aEF-1 alpha subunit [K03231]
- Hhub_3186: homolog to translation elongation factor aEF-1 alpha subunit [K03231]
- Hhub_3707: NMD3 family protein [K07562]
